EMBL GEMs Parvularcula oceani JLT2013: Pentose phosphate pathway
Organism: Parvularcula oceani JLT2013
10 reactions and 10 genes.
The model file names no subsystems; reactions are grouped by the subsystem or pathway that their identifiers have in BiGG, VMH, KEGG or MetaCyc, so a group may be only a fragment of its pathway.

- NADP+ + Beta D glucose 6 phosphate → 6-phospho-D-glucono-1,5-lactone + H+ + NADPH in the cytosol. Beta-D-Glucose-6-phosphate NADP+ 1-oxoreductase (EC 1.1.1.49), encoded by WP_031554568.1.
- D-Glucose 6-phosphate + NADP+ ⇌ 6-phospho-D-glucono-1,5-lactone + H+ + NADPH in the cytosol. Glucose 6-phosphate dehydrogenase (EC 1.1.1.49), encoded by WP_031554568.1.
- 6-phospho-D-glucono-1,5-lactone + H2O → 6-Phospho-D-gluconate + H+ in the cytosol. 6-phosphogluconolactonase (EC 3.1.1.31), encoded by WP_031554566.1.
- 6-Phospho-D-gluconate → 2-Dehydro-3-deoxy-D-gluconate 6-phosphate + H2O in the cytosol. 6-phosphogluconate dehydratase (EC 4.2.1.12), encoded by WP_031554564.1.
- 2-Dehydro-3-deoxy-D-gluconate 6-phosphate → Glyceraldehyde 3-phosphate + Pyruvate in the cytosol. 2-dehydro-3-deoxy-phosphogluconate aldolase (EC 4.1.2.55), encoded by WP_051882149.1.
- Glyceraldehyde 3-phosphate + Sedoheptulose 7-phosphate ⇌ D-Erythrose 4-phosphate + D-Fructose 6-phosphate in the cytosol. Transaldolase (EC 2.2.1.2), encoded by WP_031552282.1.
- D-Erythrose 4-phosphate + D-Xylulose 5-phosphate ⇌ D-Fructose 6-phosphate + Glyceraldehyde 3-phosphate in the cytosol. Transketolase (EC 2.2.1.1), encoded by WP_031549055.1 or (WP_031548690.1 and WP_051881294.1).
- Alpha-D-Ribose 5-phosphate + D-Xylulose 5-phosphate ⇌ Glyceraldehyde 3-phosphate + Sedoheptulose 7-phosphate in the cytosol. Transketolase (EC 2.2.1.1), encoded by WP_031549055.1 or (WP_031548690.1 and WP_051881294.1).
- Alpha-D-Ribose 5-phosphate ⇌ D-Ribulose 5-phosphate in the cytosol. Ribose-5-phosphate isomerase (EC 5.3.1.6), encoded by WP_051882200.1.
- D-Ribulose 5-phosphate ⇌ D-Xylulose 5-phosphate in the cytosol. Ribulose 5-phosphate 3-epimerase (EC 5.1.3.1), encoded by WP_031550046.1.

Genes: WP_051882149.1, WP_031554564.1, WP_031554568.1, WP_031554566.1, WP_031550046.1, WP_051882200.1, WP_031552282.1, WP_031549055.1, WP_031548690.1, WP_051881294.1